Organism: Rattus norvegicus (translated from human by orthology)

Regulation collected from pathway and interaction resources:
- Creb1 (Cyclic AMP-responsive element-binding protein 1) activates [this gene product] [SPIKE; PMID 20864035]
- Unc5b activates [this gene product] [SPIKE; PMID 15729359]
- Signalling regulators without a cited paper, each activates [this gene product]: A6JR44, Spata2 [KEGG]
- Binding partners, no direction known: Ppp2ca [HINT, Lit-BM-17, Wang; PMID 10629059, 18782753, 23752926, 27880917, 35271311]; Ppp2cal1 [HINT, Lit-BM-17, Wang; PMID 10629059, 18782753, 23752926, 27880917, 35271311]; Ppp2r1a [HINT, HPRD, MPPI, SPIKE; PMID 10629059, 12370081, 18782753, 23752926, 26496610, 28330616, 33961781, 16189514]

Target: Ppp2r3b
Identifier: B1WBU2